Organism: Streptomyces triticagri. Proteins placed by automatic annotation (unreviewed entries).

Member: phosphoenolpyruvate carboxykinase (GTP) (EC 4.1.1.32). Genes: pckG (DY218_09390, A0A372M7N8)
  oxaloacetate + GTP = phosphoenolpyruvate + GDP + CO2 [RHEA:10388]
Member: fructose-bisphosphatase (EC 3.1.3.11). Genes: glpX (DY218_20970, A0A372M1G1)
  beta-D-fructose 1,6-bisphosphate + H2O = beta-D-fructose 6-phosphate + phosphate [RHEA:11064]
Member: glucose-6-phosphate isomerase (EC 5.3.1.9). Genes: pgi (DY218_33060, A0A372LUW2)
  alpha-D-glucose 6-phosphate = beta-D-fructose 6-phosphate [RHEA:11816]
Member: triose-phosphate isomerase (EC 5.3.1.1). Genes: tpiA (DY218_33080, A0A372LUX3)
  D-glyceraldehyde 3-phosphate = dihydroxyacetone phosphate [RHEA:18585]

Pathway: gluconeogenesis (carbohydrate biosynthesis) in Streptomyces triticagri.
